FMN biosynthesis in Aquilegia coerulea

Class: Cofactor biosynthesis. Proteins placed by automatic annotation (unreviewed entries).

Other members. Genes: AQUCO_05700011v1 (A0A2G5CFK9), AQUCO_02900011v1 (A0A2G5D2Z0), AQUCO_02100243v1 (A0A2G5DFD5), AQUCO_02000104v1 (A0A2G5DFX0), AQUCO_00600154v1 (A0A2G5EN90), AQUCO_00100830v1 (A0A2G5FC52)
